Protein biosynthesis > organelle machinery > plastidial ribosome > large ribosomal subunit proteome > component psRPL13
Chlamydomonas reinhardtii, MapMan bin assignment (PLAZA 5.0)

Identifier: 17.7.2.1.11
Parent bin: Protein biosynthesis > organelle machinery > plastidial ribosome > large ribosomal subunit proteome

Genes assigned to this bin (1):
- CHLRE_06g264350v5 (uncharacterized protein)
